A KEGG organism pathway
Organism: Pteronotus mesoamericanus (Parnell's mustached bat) (Eukaryotes > Animals > Mammals > Chiroptera)
Projected from a reference pathway through KEGG orthologs, so not all of it need apply to this organism.

Interactions and regulation (reference wiring, genes placed by orthology)
  CASP3 activates XKR9 group (XKR9, XKR7, XKR6, XKR4).
  CASP3 inhibits ATP8A2 group (ATP8A2, ATP8A1, ATP11A, ATP11C, ATP11B).
  XKR9 group binds BSG.
  XKR9 group changes state to Phosphatidylserine.
  Phosphatidylserine binds MFGE8, GAS6, PROS1, ADGRB1, TIMD4/HAVCR2, AGER and STAB1/STAB2.
  MFGE8 binds ITGAV.
  ITGAV binds ITGB3/ITGB5.
  ITGB3/ITGB5 binds PTK2.
  PTK2 phosphorylates BCAR1.
  BCAR1 binds CRK/CRKL.
  CRK/CRKL activates DOCK1 by binding.
  DOCK1 activates RAC1/129078413 [RAC1].
  RAC1/129078413 [RAC1] activates ABCA1.
  GAS6 binds MERTK, AXL and TYRO3.
  MERTK indirectly activates MAPK3/MAPK1.
  MAPK3/MAPK1 indirectly induces expression of PTGS2 and ATP2A3/ATP2A1/ATP2A2.
  PTGS2 indirectly activates Prostaglandin E2.
  Prostaglandin E2 activates PTGER2/PTGER4.
  PTGER2/PTGER4 indirectly activates CREB1.
  CREB1 induces expression of TGFB1.
  ATP2A3/ATP2A1/ATP2A2 indirectly inhibits CAMK2D group (CAMK2D, CAMK2A, CAMK2B, CAMK2G).
  CAMK2D group phosphorylates MAPK14 group (MAPK14, MAPK13, MAPK12, MAPK11).
  MAPK14 group phosphorylates MAPKAPK2.
  MAPKAPK2 changes state to ALOX5 (phosphorylation).
  AXL binds ELMO1.
  ELMO1 binds DOCK1.
  TYRO3 binds ELMO1.
  PROS1 binds MERTK and TYRO3.
  ADGRB1 binds ELMO1.
  TIMD4/HAVCR2 activates RAC1/129078413 [RAC1].
  AGER binds RAC1/129078413 [RAC1].
  STAB1/STAB2 binds GULP1.
  GULP1 activates RAC1/129078413 [RAC1].
  ATP8A2 group binds CDC50B/CDC50A/129073599 [TMEM30].
  ATP8A2 group changes state to Phosphatidylserine.
  ATP binds P2RY2/P2RY6/P2RY12.
  UTP binds P2RY2/P2RY6/P2RY12.
  Sphingosine 1-phosphate binds S1PR1.
  S1PR1 activates NFATC2 group (NFATC2, NFATC1, NFATC3, NFATC4).
  NFATC2 group induces expression of HIF1A/ARNT/129076825 [ARNT].
  HIF1A/ARNT/129076825 [ARNT] induces expression of EPO.
  EPO binds EPOR.
  EPOR activates JAK2.
  JAK2 phosphorylates MAPK3/MAPK1.
  MAPK3/MAPK1 activates CEBPB.
  CEBPB induces expression of PPARG.
  PPARG binds RXRA.
  PPARG induces expression of MERTK, GAS6, MFGE8 and CD36.
  CX3CL1 binds CX3CR1.
  CX3CR1 indirectly induces expression of MERTK.
  THBS1 binds CD36.
  CD36 indirectly activates MAP2K1/MAP2K2.
  MAP2K1/MAP2K2 phosphorylates MAPK3/MAPK1.
  ANO6 group (ANO6, ANO3, ANO4, ANO5, ANO7, ANO9) changes state to Phosphatidylserine.
  CALR binds LRP1 and C1QA/C1QB/C1QC.
  C1QA/C1QB/C1QC binds LRP1 and SCARF1.
  LRP1 binds GULP1.
  SCARF1 binds GULP1.
  PECAM1 binds PECAM1.
  PECAM1 activates PTPN6.
  ADAM17/ADAM10/ADAM9 inhibits MERTK.
  MEGF11/MEGF10 binds C1QA/C1QB/C1QC and GULP1.
  129081575 [SIGLEC10] activates PTPN6 and PTPN11.
  RAB5A group (RAB5A, RAB5B, RAB5C, 129075760 [RAB5B]) binds TGFBRAP1 group (TGFBRAP1, VPS8, VPS11, VPS16, VPS18, VPS33A).
  S-Adenosyl-L-methionine activates DNMT3A.
  DNMT3A indirectly inhibits DUSP4 group (DUSP4, DUSP8, DUSP2, DUSP5, DUSP16, DUSP7).
  DUSP4 group inhibits MAPK3/MAPK1.
  NAD+ activates SIRT1.
  SIRT1 activates PBX1.
  PBX1 induces expression of IL10.
  SLC66A1 changes state to L-Arginine.
  VPS11 group (VPS11, VPS16, VPS18, VPS33A, VPS39, VPS41) binds RAB7A/RAB7B.
  LIPA activates NR1H3/NR1H2 and PPARD/PPARG.
  NR1H3/NR1H2 induces expression of ALOX15, ABCA1 and TGFB1.
  PLA2G15 activates PPARD/PPARG.

Genes
  129068180: ubiquinol-cytochrome c reductase iron-sulfur subunit [K00411; EC 7.1.1.8]
  ALOX15 (129072206): arachidonate 15-lipoxygenase [K00460; EC 1.13.11.33]
  ALOX5 (129073187): arachidonate 5-lipoxygenase [K00461; EC 1.13.11.34]
  LIPA (129069995): lysosomal acid lipase/cholesteryl ester hydrolase [K01052; EC 3.1.1.13]
  ARG2 (129065946): arginase-2, mitochondrial isoform X1 [K01476; EC 3.5.3.1]
  ARG1 (129067776): arginase-1 [K01476; EC 3.5.3.1]
  ODC1 (129067628): ornithine decarboxylase [K01581; EC 4.1.1.17]
  CASP3 (129064891): caspase-3 isoform X1 [K02187; EC 3.4.22.56]
  PANX1 (129086036): pannexin-1 [K03443]
  PROS1 (129079956): vitamin K-dependent protein S [K03908]
  C1QA (129068973): complement C1q subcomponent subunit A [K03986]
  C1QB (129069156): complement C1q subcomponent subunit B [K03987]
  C1QC (129068974): complement C1q subcomponent subunit C [K03988]
  CX3CR1 (129087845): CX3C chemokine receptor 1 [K04192]
  PTGER2 (129065781): prostaglandin E2 receptor EP2 subtype [K04259]
  PTGER4 (129079054): prostaglandin E2 receptor EP4 subtype [K04261]
  P2RY2 (129072731): P2Y purinoceptor 2 [K04269]
  P2RY6 (129072626): P2Y purinoceptor 6 [K04272]
  S1PR1 (129063706): sphingosine 1-phosphate receptor 1 [K04288]
  P2RY12 (129079931): P2Y purinoceptor 12 [K04298]
  MAP2K1 (129064157): dual specificity mitogen-activated protein kinase kinase 1 [K04368; EC 2.7.12.2]
  MAP2K2 (129078155): dual specificity mitogen-activated protein kinase kinase 2 [K04369; EC 2.7.12.2]
  MAPK3 (129078069): mitogen-activated protein kinase 3 [K04371; EC 2.7.11.24]
  MAPK1 (129086248): mitogen-activated protein kinase 1 [K04371; EC 2.7.11.24]
  RAC1 (129068140): ras-related C3 botulinum toxin substrate 1 isoform X1 [K04392]
  129078413: ras-related C3 botulinum toxin substrate 1-like [K04392]
  CASP7 (129077317): caspase-7 [K04397; EC 3.4.22.60]
  CRK (129070345): adapter molecule crk isoform X1 [K04438]
  CRKL (129086337): crk-like protein [K04438]
  MAPK14 (129067412): mitogen-activated protein kinase 14 isoform X1 [K04441; EC 2.7.11.24]
  MAPK13 (129067413): mitogen-activated protein kinase 13 [K04441; EC 2.7.11.24]
  MAPK12 (129068299): mitogen-activated protein kinase 12 [K04441; EC 2.7.11.24]
  MAPK11 (129068300): mitogen-activated protein kinase 11 [K04441; EC 2.7.11.24]
  MAPKAPK2 (129062278): MAP kinase-activated protein kinase 2 isoform X1 [K04443; EC 2.7.11.1]
  NFATC1 (129078786): nuclear factor of activated T-cells, cytoplasmic 1 isoform X1 [K04446]
  JAK2 (129078300): tyrosine-protein kinase JAK2 [K04447; EC 2.7.10.2]
  DUSP4 (129064688): dual specificity protein phosphatase 4 [K04459; EC 3.1.3.16, 3.1.3.48]
  DUSP8 (129068489): dual specificity protein phosphatase 8 [K04459; EC 3.1.3.16, 3.1.3.48]
  DUSP2 (129072109): dual specificity protein phosphatase 2 [K04459; EC 3.1.3.16, 3.1.3.48]
  DUSP5 (129077313): dual specificity protein phosphatase 5 [K04459; EC 3.1.3.16, 3.1.3.48]
  DUSP16 (129085015): dual specificity protein phosphatase 16 [K04459; EC 3.1.3.16, 3.1.3.48]
  DUSP7 (129087590): dual specificity protein phosphatase 7 [K04459; EC 3.1.3.16, 3.1.3.48]
  PPARD (129067405): peroxisome proliferator-activated receptor delta [K04504]
  CAMK2D (129062638): calcium/calmodulin-dependent protein kinase type II subunit delta isoform X1 [K04515; EC 2.7.11.17]
  CAMK2A (129066548): calcium/calmodulin-dependent protein kinase type II subunit alpha isoform X1 [K04515; EC 2.7.11.17]
  CAMK2B (129068934): calcium/calmodulin-dependent protein kinase type II subunit beta isoform X1 [K04515; EC 2.7.11.17]
  CAMK2G (129069869): calcium/calmodulin-dependent protein kinase type II subunit gamma isoform X1 [K04515; EC 2.7.11.17]
  LRP1 (129075801): prolow-density lipoprotein receptor-related protein 1 isoform X1 [K04550]
  ADGRB1 (129084094): adhesion G protein-coupled receptor B1 [K04596]
  SPHK2 (129082904): sphingosine kinase 2 [K04718; EC 2.7.1.91]
  SPHK1 (129086402): sphingosine kinase 1 [K04718; EC 2.7.1.91]
  EPOR (129061374): erythropoietin receptor [K05079]
  AXL (129076627): AXL receptor tyrosine kinase [K05115; EC 2.7.10.1]
  TYRO3 (129064338): TYRO3 protein tyrosine kinase 3 [K05116; EC 2.7.10.1]
  MERTK (129072140): c-mer proto-oncogene tyrosine kinase [K05117; EC 2.7.10.1]
  EPO (129083454): erythropoietin [K05437]
  IL10 (129062079): interleukin-10 [K05443]
  GAS6 (129064764): growth arrest-specific 6 [K05464]
  CX3CL1 (129068148): fractalkine [K05508]
  ABCA1 (129079377): phospholipid-transporting ATPase ABCA1 isoform X1 [K05641]
  PTPN6 (129085050): tyrosine-protein phosphatase non-receptor type 6 isoform X1 [K05697; EC 3.1.3.48]
  PTK2 (129084348): focal adhesion kinase 1 isoform X1 [K05725; EC 2.7.10.2]
  BCAR1 (129075188): breast cancer anti-estrogen resistance protein 1 isoform X1 [K05726]
  ATP2A3 (129072376): sarcoplasmic/endoplasmic reticulum calcium ATPase 3 isoform X1 [K05853; EC 7.2.2.10]
  ATP2A1 (129078083): sarcoplasmic/endoplasmic reticulum calcium ATPase 1 isoform X1 [K05853; EC 7.2.2.10]
  ATP2A2 (129087287): sarcoplasmic/endoplasmic reticulum calcium ATPase 2 [K05853; EC 7.2.2.10]
  CREB1 (129080390): cyclic AMP-responsive element-binding protein 1 isoform X1 [K05870]
  ADAM17 (129067690): disintegrin and metalloproteinase domain-containing protein 17 [K06059; EC 3.4.24.86]
  PLA2G15 (129075255): phospholipase A2 group XV isoform X1 [K06129; EC 3.1.1.5]
  CD36 (129063347): platelet glycoprotein 4 [K06259]
  CD47 (129073689): leukocyte surface antigen CD47 isoform X1 [K06266]
  PECAM1 (129070210): platelet endothelial cell adhesion molecule isoform X1 [K06471]
  ITGAV (129061828): integrin alpha-V isoform X1 [K06487]
  ITGB3 (129071582): integrin beta-3 isoform X1 [K06493]
  BSG (129072526): basigin [K06535]
  ITGB5 (129071820): integrin beta-5 isoform X1 [K06588]
  ADAM10 (129064211): disintegrin and metalloproteinase domain-containing protein 10 isoform X1 [K06704; EC 3.4.24.81]
  129081575: sialic acid binding Ig-like lectin 10 [K06749]
  ADAM9 (129064802): disintegrin and metalloproteinase domain-containing protein 9 [K06834; EC 3.4.24.-]
  PTPN11 (129087362): tyrosine-protein phosphatase non-receptor type 11 isoform X1 [K07293; EC 3.1.3.48]
  SLC2A1 (129069366): solute carrier family 2, facilitated glucose transporter member 1 isoform X1 [K07299]
  RAB14 (129079307): ras-related protein Rab-14 [K07881]
  RAB5A (129088376): ras-related protein Rab-5A [K07887]
  129075760: ras-related protein Rab-5B [K07888]
  RAB5B (129075761): ras-related protein Rab-5B [K07888]
  RAB5C (129086904): ras-related protein Rab-5C isoform X1 [K07889]
  RAB7A (129081803): ras-related protein Rab-7a [K07897; EC 3.6.5.2]
  RAB7B (129062456): ras-related protein Rab-7b [K07898]
  RAB17 (129068246): Ras-related protein Rab-17 [K07909]
  CALR (129062532): calreticulin [K08057]
  SLC16A1 (129063745): monocarboxylate transporter 1 [K08179]
  HIF1A (129065977): hypoxia-inducible factor 1-alpha [K08268]
  GPR132 (129066195): probable G-protein coupled receptor 132 [K08426]
  RXRA (129079171): retinoic acid receptor RXR-alpha isoform X1 [K08524]
  PPARG (129088213): peroxisome proliferator-activated receptor gamma isoform X1 [K08530]
  NR1H2 (129082958): liver X receptor beta [K08535]
  NR1H3 (129081432): oxysterols receptor LXR-alpha isoform X1 [K08536]
  CPT1A (129068527): carnitine O-palmitoyltransferase 1, liver isoform [K08765; EC 2.3.1.21]
  ARNT (129076824): aryl hydrocarbon receptor nuclear translocator isoform X1 [K09097]
  129076825: aryl hydrocarbon receptor nuclear translocator [K09097]
  PBX1 (129082074): pre-B-cell leukemia transcription factor 1 isoform X1 [K09355]
  CEBPB (129070619): CCAAT/enhancer-binding protein beta [K10048]
  CH25H (129069816): cholesterol 25-hydroxylase [K10223; EC 1.14.99.38]
  SIRT1 (129069947): NAD-dependent protein deacetylase sirtuin-1 isoform X1 [K11411; EC 2.3.1.286]
  PTGS2 (129081870): prostaglandin G/H synthase 2 [K11987; EC 1.14.99.1]
  ELMO1 (129068909): engulfment and cell motility protein 1 isoform X1 [K12366]
  SGK1 (129067792): serine/threonine-protein kinase Sgk1 isoform X1 [K13302; EC 2.7.11.1]
  TGFB1 (129076675): transforming growth factor beta-1 proprotein [K13375]
  DOCK1 (129077259): dedicator of cytokinesis protein 1 [K13708]
  ATP8A2 (129073505): phospholipid-transporting ATPase IB [K14802; EC 7.6.2.1]
  ATP8A1 (129077603): phospholipid-transporting ATPase IA isoform X1 [K14802; EC 7.6.2.1]
  PLA2G6 (129077817): 85/88 kDa calcium-independent phospholipase A2 [K16343; EC 3.1.1.4]
  THBS1 (129064365): thrombospondin-1 [K16857]
  MFGE8 (129073899): lactadherin [K17253]
  NFATC2 (129070613): nuclear factor of activated T-cells, cytoplasmic 2 isoform X1 [K17332]
  NFATC3 (129075257): nuclear factor of activated T-cells, cytoplasmic 3 isoform X1 [K17333]
  NFATC4 (129074067): nuclear factor of activated T-cells, cytoplasmic 4 isoform X1 [K17334]
  DNMT3A (129067210): DNA (cytosine-5)-methyltransferase 3A [K17398; EC 2.1.1.37]
  STAB2 (129071375): stabilin-2 [K19013]
  STAB1 (129088390): stabilin-1 isoform X1 [K19020]
  ANO5 (129080505): anoctamin-5 [K19480]
  ANO3 (129080500): anoctamin-3 [K19498]
  ANO4 (129071310): anoctamin-4 [K19499]
  ANO6 (129084905): anoctamin-6 [K19500]
  ANO7 (129068266): anoctamin-7 [K19501]
  ANO9 (129073154): anoctamin-9 [K19503]
  CPT1B (129068306): carnitine O-palmitoyltransferase 1, muscle isoform [K19523; EC 2.3.1.21]
  CPT1C (129082808): carnitine O-palmitoyltransferase 1, brain isoform isoform X1 [K19524; EC 2.3.1.21]
  AGER (129067344): advanced glycosylation end product-specific receptor [K19722]
  TGFBRAP1 (129080388): vacuolar protein sorting-associated protein 3 [K20177]
  VPS8 (129079843): vacuolar protein sorting-associated protein 8 [K20178]
  VPS11 (129085950): vacuolar protein sorting-associated protein 11 homolog isoform X1 [K20179]
  VPS16 (129070809): vacuolar protein sorting-associated protein 16 homolog [K20180]
  VPS18 (129064345): vacuolar protein sorting-associated protein 18 homolog [K20181]
  VPS33A (129087164): vacuolar protein sorting-associated protein 33A isoform X1 [K20182]
  VPS39 (129064331): vam6/Vps39-like protein isoform X1 [K20183]
  VPS41 (129063121): vacuolar protein sorting-associated protein 41 homolog isoform X1 [K20184]
  HAVCR2 (129066367): hepatitis A virus cellular receptor 2 [K20414]
  GULP1 (129061825): PTB domain-containing engulfment adapter protein 1 [K23285]
  SLC66A1 (129068952): lysosomal amino acid transporter 1 homolog [K23678]
  MEGF11 (129064160): multiple epidermal growth factor-like domains protein 10/11 [K24068]
  MEGF10 (129083862): multiple epidermal growth factor-like domains protein 10/11 [K24068]
  SCARF1 (129070350): scavenger receptor class F member 1 [K24318]
  XKR7 (129070481): XK-related protein 4/6/7 [K26811]
  XKR6 (129072550): XK-related protein 4/6/7 [K26811]
  XKR4 (129076555): XK-related protein 4/6/7 [K26811]
  XKR9 (129084023): XK-related protein 9 [K26814]
  ATP11A (129064751): phospholipid-transporting ATPase [K26934; EC 7.6.2.1]
  ATP11C (129075487): phospholipid-transporting ATPase [K26934; EC 7.6.2.1]
  ATP11B (129076880): phospholipid-transporting ATPase [K26934; EC 7.6.2.1]
  CDC50B (129065979): cell cycle control protein 50 [K26935]
  CDC50A (129067583): cell cycle control protein 50 [K26935]
  129073599: cell cycle control protein 50 [K26935]
  TIMD4 (129066369): T-cell immunoglobulin and mucin domain-containing protein 4 [K26936]

The pathway described above: Efferocytosis - Pteronotus mesoamericanus (Parnell's mustached bat)
KEGG pathway ppam04148
Class: Cellular Processes > Transport and catabolism
